Organism: Triticum aestivum
Source: MapMan bin assignment (PLAZA 5.0)

Genes assigned to this bin (11):
LOC100192135 LOC123060956 LOC123061174 LOC123069554 LOC123069742 LOC123078042 LOC123078217 LOC123102579 LOC123160161 LOC123167585 TraesCS5D03G0239100

MapMan bin: Vesicle trafficking > ER export trafficking > Coat protein II (COPII) coatomer machinery > coat protein recruiting > small GTPase (Sar1)
Identifier: 22.1.1.2.1
Parent bin: Vesicle trafficking > ER export trafficking > Coat protein II (COPII) coatomer machinery > coat protein recruiting
